EMBL GEMs Williamsia muralis NBRC 105860: Pyruvate metabolism
Organism: Williamsia muralis NBRC 105860
13 reactions and 20 genes.
The model file names no subsystems; reactions are grouped by the subsystem or pathway that their identifiers have in BiGG, VMH, KEGG or MetaCyc, so a group may be only a fragment of its pathway.

1. Acetate kinase (ACKr), EC 2.7.2.15
   Acetate + ATP <-> Acetyl phosphate + ADP  (cytosol)
   Genes: WP_062795163.1 or WP_062797616.1

2. Phosphotransacetylase (PTAr), EC 2.3.1.8
   Acetyl-CoA + Phosphate <-> Acetyl phosphate + CoA  (cytosol)
   Genes: WP_062795162.1

3. Acetyl-CoA synthetase (ACS), EC 6.2.1.1
   Acetate + ATP + CoA -> Acetyl-CoA + AMP + Diphosphate  (cytosol)
   Genes: WP_062795124.1 or WP_062800424.1

4. Acetaldehyde dehydrogenase (acetylating) (ACALD), EC 1.2.1.10
   Acetaldehyde + CoA + NAD+ <-> Acetyl-CoA + H+ + NADH  (cytosol)
   Genes: WP_023954449.1

5. Aldose reductase (acetol) (ALR3)
   Acetol + H+ + NADPH -> (S)-Propane-1,2-diol + NADP+  (cytosol)

6. (S)-Malate:(acceptor) oxidoreductase (DMALRED), EC 1.1.5.4
   FAD + L-Malate -> FADH2 + Oxaloacetate  (cytosol)
   Genes: WP_062798519.1

7. D-Lactaldehyde NAD+ oxidoreductase (glutathione-formylating) (LALDO)
   Reduced glutathione + D-Lactaldehyde + NAD+ <-> H+ + (R)-S-Lactoylglutathione + NADH  (cytosol)
   Genes: WP_062794933.1 or WP_062798952.1

8. D-lactate dehydrogenase (LDH_D), EC 1.1.1.28
   D-Lactate + NAD+ <-> H+ + NADH + Pyruvate  (cytosol)
   Genes: WP_062795632.1

9. Pyruvate flavodoxin oxidoreductase (PFOR), EC 1.2.7.-, 1.2.7.1
   CoA + H+ + Pyruvate + Flavodoxin (oxidized) - obsolete -> Acetyl-CoA + CO2 + Flavodoxin (reduced) - obsolete  (cytosol)
   Genes: WP_023960055.1 and WP_062798249.1

10. Pyruvate decarboxylase (PYRDC), EC 4.1.1.1
   H+ + Pyruvate -> Acetaldehyde + CO2  (cytosol)
   Genes: WP_062801320.1

11. Alcohol dehydrogenase  reverse rxn  acetaldehyde   ethanol (ALCD2ir), EC 1.1.1.71
   Acetaldehyde + H+ + NADH -> Ethanol + NAD+  (cytosol)
   Genes: WP_062797431.1

12. Alcohol dehydrogenase (ethanol) (ALCD2x), EC 1.1.1.71
   Ethanol + NAD+ <-> Acetaldehyde + H+ + NADH  (cytosol)
   Genes: WP_023957913.1 or WP_062796312.1 or WP_062797429.1 or WP_062797431.1 or WP_062797597.1 or WP_062798952.1 or WP_062800254.1

13. L LACD (L_LACD)
   L-Lactate + 2 Ferricytochrome c -> Pyruvate + 2 Ferrocytochrome c C42H53FeN8O6S2  (cytosol)
   Genes: WP_030164868.1